MapMan bin: Protein modification > phosphorylation > protein aspartate phosphatase superfamily > FCP phosphatase families > subcluster H/CPL1-2 phosphatase
Species: Arabidopsis thaliana
Database: MapMan bin assignment (MapMan store resource 532)
Identifier: 18.4.26.1.5
Parent bin: Protein modification > phosphorylation > protein aspartate phosphatase superfamily > FCP phosphatase families

Genes assigned to this bin (2):
- CPL1 (C-terminal domain phosphatase-like 1)
- CPL2 (carboxyl-terminal domain (ctd) phosphatase-like 2)
